# Aminobenzoate degradation - Chitinophaga pendula
KEGG pathway chf00627
Organism: Chitinophaga pendula (Prokaryotes > Bacteria > Bacteroidota > Chitinophaga)
Projected from a reference pathway through KEGG orthologs, so not all of it need apply to this organism.
Only part of this genome's gene assignments is listed here.
Class: Metabolism > Xenobiotics biodegradation and metabolism

## Reactions
* Benzoyl phosphate => Benzoate. Benzoyl phosphate + H2O <=> Benzoate + Orthophosphate (R01421, EC 3.6.1.7). Catalysed by acylphosphatase: KTO58_04305.
* Phenol => 4-Hydroxybenzoate. 4-Hydroxybenzoate <=> Phenol + CO2 (R01238, EC 4.1.1.61). Catalysed by flavin prenyltransferase: KTO58_15885.
* Crotonoyl-CoA => (S)-3-Hydroxybutanoyl-CoA. (S)-3-Hydroxybutanoyl-CoA <=> Crotonoyl-CoA + H2O (R03026, EC 4.2.1.17). Catalysed by enoyl-CoA hydratase: KTO58_03800.
